# Porphyrin metabolism - Pyrococcus abyssi
KEGG pathway pab00860
Organism: Pyrococcus abyssi (Prokaryotes > Archaea > Methanobacteriota > Pyrococcus)
Projected from a reference pathway through KEGG orthologs, so not all of it need apply to this organism.
Class: Metabolism > Metabolism of cofactors and vitamins

Reactions
L-Glutamate => L-Glutamyl-tRNA(Glu). tRNA(Glu) + L-Glutamate + ATP <=> L-Glutamyl-tRNA(Glu) + Diphosphate + AMP (R05578, EC 6.1.1.17). Catalysed by glutamyl-tRNA synthetase: gltX (PAB0323).
Cob(II)yrinate a,c diamide => Adenosyl cobyrinate a,c diamide. 2 ATP + 2 Cob(II)yrinate a,c diamide + [Reduced NADPH---hemoprotein reductase] <=> 2 Triphosphate + 2 Adenosyl cobyrinate a,c diamide + [Oxidized NADPH---hemoprotein reductase] (R12184, EC 2.5.1.17). Catalysed by cob(I)alamin adenosyltransferase: PAB2289.
Adenosyl cobyrinate hexaamide => Adenosyl cobinamide. ATP + Adenosyl cobyrinate hexaamide + (R)-1-Aminopropan-2-ol <=> ADP + Orthophosphate + Adenosyl cobinamide (R07302, EC 6.3.1.10). Catalysed by adenosylcobinamide-phosphate synthase: cbib (PAB0025).
Adenosyl cobyrinate hexaamide => Adenosyl cobinamide phosphate. Adenosyl cobyrinate hexaamide + D-1-Aminopropan-2-ol O-phosphate + ATP <=> Adenosyl cobinamide phosphate + ADP + Orthophosphate (R06529, EC 6.3.1.10). Catalysed by adenosylcobinamide-phosphate synthase: cbib.
Adenosyl cobinamide phosphate => Adenosine-GDP-cobinamide. Adenosyl cobinamide phosphate + GTP <=> Adenosine-GDP-cobinamide + Diphosphate (R05222, EC 2.7.7.62). Catalysed by adenosylcobinamide-phosphate guanylyltransferase: PAB2323.
Adenosine-GDP-cobinamide + alpha-Ribazole => Cobamide coenzyme. Cobamide coenzyme + GMP <=> Adenosine-GDP-cobinamide + alpha-Ribazole (R05223, EC 2.7.8.26). Catalysed by adenosylcobinamide-GDP ribazoletransferase: PAB2320.
Cob(I)yrinate a,c diamide => Adenosyl cobyrinate a,c diamide. Cob(I)yrinate a,c diamide + ATP <=> Adenosyl cobyrinate a,c diamide + Triphosphate (R05220, EC 2.5.1.17). Catalysed by cob(I)alamin adenosyltransferase: PAB2289.
Adenosyl cobinamide => Adenosyl cobyrinate hexaamide. Adenosyl cobyrinate hexaamide + (R)-1-Aminopropan-2-ol <=> Adenosyl cobinamide + H2O (R05226, EC 3.5.1.90). Catalysed by adenosylcobinamide hydrolase: PAB1708.
Cob(I)alamin => Cobamide coenzyme. ATP + Cob(I)alamin <=> Triphosphate + Cobamide coenzyme (R01492, EC 2.5.1.17). Catalysed by cob(I)alamin adenosyltransferase: PAB2289.
Cobinamide => Adenosyl cobinamide. ATP + Cobinamide <=> Triphosphate + Adenosyl cobinamide (R07268, EC 2.5.1.17). Catalysed by cob(I)alamin adenosyltransferase: PAB2289.
